MapMan bin: RNA processing > mRNA silencing > transacting siRNA pathway > endoribonuclease (DCL4)
Species: Oryza sativa Kitaake
Database: MapMan bin assignment (PLAZA 5.0)
Identifier: 16.9.1.3
Parent bin: RNA processing > mRNA silencing > transacting siRNA pathway

Genes assigned to this bin (1):
- OsKitaake04g193100
